A KEGG organism pathway
Organism: Azospirillum oryzae (Prokaryotes > Bacteria > Alphaproteobacteria > Azospirillum)
Projected from a reference pathway through KEGG orthologs, so not all of it need apply to this organism.
Only part of this genome's gene assignments is listed here.

## Reaction sequence 1
1. L-Aspartate => 4-Phospho-L-aspartate. ATP + L-Aspartate <=> ADP + 4-Phospho-L-aspartate (R00480, EC 2.7.2.4). Catalysed by aspartate kinase: HUE56_09825.
2. 4-Phospho-L-aspartate => L-Aspartate 4-semialdehyde. L-Aspartate 4-semialdehyde + Orthophosphate + NADP+ <=> 4-Phospho-L-aspartate + NADPH + H+ (R02291, EC 1.2.1.11). Catalysed by aspartate-semialdehyde dehydrogenase: HUE56_12620, HUE56_17440.
3. L-Aspartate 4-semialdehyde <=> L-Homoserine. L-Homoserine + NAD+ <=> L-Aspartate 4-semialdehyde + NADH + H+ (R01773, EC 1.1.1.3). Catalysed by homoserine dehydrogenase: HUE56_18755. Alternatively: L-Homoserine + NADP+ <=> L-Aspartate 4-semialdehyde + NADPH + H+ (R01775, EC 1.1.1.3). Catalysed by homoserine dehydrogenase: HUE56_18755.
4. L-Homoserine => O-Phospho-L-homoserine. ATP + L-Homoserine <=> ADP + O-Phospho-L-homoserine (R01771, EC 2.7.1.39). Catalysed by homoserine kinase type II: HUE56_16855.
5. O-Phospho-L-homoserine => L-Threonine. O-Phospho-L-homoserine + H2O <=> L-Threonine + Orthophosphate (R01466, EC 4.2.3.1). Catalysed by threonine synthase: HUE56_19460.

## Reaction sequence 2
1. Betaine => N,N-Dimethylglycine. Betaine + NADH + H+ + Oxygen <=> N,N-Dimethylglycine + NAD+ + Formaldehyde + H2O (R13016, EC 1.14.13.251). Catalysed by glycine betaine monooxygenase A: HUE56_08830; glycine betaine monooxygenase B: HUE56_08835.
2. N,N-Dimethylglycine => Sarcosine. N,N-Dimethylglycine + 2 Oxidized ferredoxin + H2O <=> Sarcosine + Formaldehyde + 2 Reduced ferredoxin + 2 H+ (R13028, EC 1.5.7.3). Catalysed by N,N-dimethylglycine/sarcosine dehydrogenase: HUE56_08845.
3. Sarcosine => Glycine. Sarcosine + 2 Oxidized ferredoxin + H2O <=> Glycine + Formaldehyde + 2 Reduced ferredoxin + 2 H+ (R13029, EC 1.5.7.3). Catalysed by N,N-dimethylglycine/sarcosine dehydrogenase: HUE56_08845.
4. Glycine <=> L-Serine. 5,10-Methylenetetrahydrofolate + Glycine + H2O <=> Tetrahydrofolate + L-Serine (R00945, EC 2.1.2.1). Catalysed by glycine hydroxymethyltransferase: HUE56_19165.
5. L-Serine => Pyruvate. L-Serine <=> Pyruvate + Ammonia (R00220, EC 4.3.1.19). Catalysed by threonine dehydratase: HUE56_17825, HUE56_28380.

## Reaction sequence 3
1. 3-Phospho-D-glycerate <=> 3-Phosphonooxypyruvate. 3-Phospho-D-glycerate + NAD+ <=> 3-Phosphonooxypyruvate + NADH + H+ (R01513, EC 1.1.1.95). Catalysed by D-3-phosphoglycerate dehydrogenase / 2-oxoglutarate reductase: serA (HUE56_19045).
2. 3-Phosphonooxypyruvate <=> O-Phospho-L-serine. O-Phospho-L-serine + 2-Oxoglutarate <=> 3-Phosphonooxypyruvate + L-Glutamate (R04173, EC 2.6.1.52). Catalysed by phosphoserine aminotransferase: HUE56_02070.
3. O-Phospho-L-serine => L-Serine. O-Phospho-L-serine + H2O <=> L-Serine + Orthophosphate (R00582, EC 3.1.3.3). Catalysed by phosphoserine phosphatase: serB (HUE56_13725).

## Reaction sequence 4
1. Choline => Betaine aldehyde. Choline + Acceptor <=> Betaine aldehyde + Reduced acceptor (R01025, EC 1.1.99.1). Catalysed by choline dehydrogenase: betA (HUE56_15470).
2. Betaine aldehyde => Betaine. Betaine aldehyde + NAD+ + H2O <=> Betaine + NADH + 2 H+ (R02565, EC 1.2.1.8). Catalysed by betaine-aldehyde dehydrogenase: betB (HUE56_15465), HUE56_25775. Alternatively: Betaine aldehyde + NADP+ + H2O <=> Betaine + NADPH + 2 H+ (R02566, EC 1.2.1.8). Catalysed by betaine-aldehyde dehydrogenase: betB, HUE56_25775.

## Reaction sequence 5
1. Glycine + Lipoylprotein <=> [Protein]-S8-aminomethyldihydrolipoyllysine + CO2 (R03425, EC 1.4.4.2). Catalysed by glycine cleavage system P protein (glycine dehydrogenase) subunit 1: gcvPA (HUE56_16590); glycine cleavage system P protein (glycine dehydrogenase) subunit 2: gcvPB (HUE56_16595).
2. [Protein]-S8-aminomethyldihydrolipoyllysine + Tetrahydrofolate <=> Dihydrolipoylprotein + 5,10-Methylenetetrahydrofolate + Ammonia (R04125, EC 2.1.2.10). Catalysed by glycine cleavage system T protein (aminomethyltransferase): gcvT (HUE56_16580).
3. Dihydrolipoylprotein => Lipoylprotein. Dihydrolipoylprotein + NAD+ <=> Lipoylprotein + NADH + H+ (R03815, EC 1.8.1.4). Catalysed by dihydrolipoyl dehydrogenase: HUE56_12080, lpdA (HUE56_16970).
4. From the substrate of step 2: Glycine + Tetrahydrofolate => Ammonia + 5,10-Methylenetetrahydrofolate. Glycine + Tetrahydrofolate + NAD+ <=> 5,10-Methylenetetrahydrofolate + Ammonia + CO2 + NADH + H+ (R01221, EC 1.4.1.27). Catalysed by glycine cleavage system P protein (glycine dehydrogenase) subunit 1: gcvPA; glycine cleavage system P protein (glycine dehydrogenase) subunit 2: gcvPB; dihydrolipoyl dehydrogenase: HUE56_12080, lpdA; glycine cleavage system T protein (aminomethyltransferase): gcvT; glycine cleavage system H protein: gcvH (HUE56_16585).

## Further reactions
- L-Aspartate 4-semialdehyde => L-2,4-Diaminobutanoate. L-Glutamate + L-Aspartate 4-semialdehyde <=> 2-Oxoglutarate + L-2,4-Diaminobutanoate (R06977, EC 2.6.1.76). Catalysed by diaminobutyrate-2-oxoglutarate transaminase: HUE56_07170.
- L-Threonine <=> Glycine. L-Threonine <=> Glycine + Acetaldehyde (R00751, EC 4.1.2.48). Catalysed by threonine aldolase: HUE56_06615.
- Glycine => 5-Aminolevulinate. Succinyl-CoA + Glycine <=> 5-Aminolevulinate + CoA + CO2 (R00830, EC 2.3.1.37). Catalysed by 5-aminolevulinate synthase: hemA (HUE56_22185).
- Glycine <=> L-Allothreonine. L-Allothreonine <=> Glycine + Acetaldehyde (R06171, EC 4.1.2.48). Catalysed by threonine aldolase: HUE56_06615.
- L-Threonine => 2-Oxobutanoate. L-Threonine <=> 2-Oxobutanoate + Ammonia (R00996, EC 4.3.1.19). Catalysed by threonine dehydratase: HUE56_17825, HUE56_28380.
- L-Serine <=> D-Serine (R00589, EC 5.1.1.10). Catalysed by amino-acid racemase: HUE56_23285.
- L-Serine => Phosphatidylserine. CDP-diacylglycerol + L-Serine <=> CMP + Phosphatidylserine (R01800, EC 2.7.8.8). Catalysed by CDP-diacylglycerol---serine O-phosphatidyltransferase: HUE56_14100.
- L-Serine => L-Tryptophan. L-Serine + Indoleglycerol phosphate <=> L-Tryptophan + D-Glyceraldehyde 3-phosphate + H2O (R02722, EC 4.2.1.20). Catalysed by tryptophan synthase alpha chain: HUE56_09565; tryptophan synthase beta chain: trpB (HUE56_09570).
- D-Glycerate <=> Hydroxypyruvate. D-Glycerate + NAD+ <=> Hydroxypyruvate + NADH + H+ (R01388, EC 1.1.1.29, 1.1.1.81). Catalysed by glycerate dehydrogenase: HUE56_03175, HUE56_26065; glyoxylate/hydroxypyruvate reductase: HUE56_02255, HUE56_09035.
- D-Glycerate <=> Hydroxypyruvate. D-Glycerate + NADP+ <=> Hydroxypyruvate + NADPH + H+ (R01392, EC 1.1.1.79, 1.1.1.81). Catalysed by glyoxylate/hydroxypyruvate reductase: HUE56_02255, HUE56_09035.
- D-Glycerate => 2-Phospho-D-glycerate. D-Glycerate + ATP <=> 2-Phospho-D-glycerate + ADP (R08572, EC 2.7.1.165). Catalysed by glycerate 2-kinase: HUE56_07055.
- 2-Phospho-D-glycerate <=> 3-Phospho-D-glycerate (R01518, EC 5.4.2.11, 5.4.2.12). Catalysed by 2,3-bisphosphoglycerate-dependent phosphoglycerate mutase: gpmA (HUE56_24600); 2,3-bisphosphoglycerate-independent phosphoglycerate mutase: HUE56_12935.

This pathway is Glycine, serine and threonine metabolism - Azospirillum oryzae.
KEGG pathway aoz00260
Class: Metabolism > Amino acid metabolism

Serine is derived from 3-phospho-D-glycerate, an intermediate of glycolysis, and glycine is derived from serine. Threonine is an essential amino acid, which animals cannot synthesize. In bacteria and plants, threonine is derived from aspartate.

## Modules complete in this genome
- Serine biosynthesis, glycerate-3P => serine (M00020)
- Threonine biosynthesis, aspartate => homoserine => threonine (M00018)
- Betaine biosynthesis, choline => betaine (M00555)
- Glycine cleavage system (M00621)
- Betaine degradation, bacteria, betaine => pyruvate (M00975)
